Organism: Aquipseudomonas ullengensis. Proteins placed by automatic annotation (unreviewed entries).

Sub-pathway: ppGpp from GDP
Step 1 of 1: guanosine-3',5'-bis(diphosphate) 3'-diphosphatase (EC 3.1.7.2). Genes: spoT (H3H51_03650, A0A7W4Q968)
  guanosine 3',5'-bis(diphosphate) + H2O = GDP + diphosphate + H(+) [RHEA:14253]

Pathway: ppGpp biosynthesis (purine metabolism) in Aquipseudomonas ullengensis.
